Organism: Mogibacterium kristiansenii. Proteins placed by automatic annotation (unreviewed entries).

Sub-pathway: prephenate from chorismate
Step 1 of 1: chorismate mutase (EC 5.4.99.5); prephenate dehydratase (EC 4.2.1.51). Genes: FYJ65_05305 (A0A6N7X5G5)
  chorismate = prephenate [RHEA:13897]
  prephenate + H(+) = 3-phenylpyruvate + CO2 + H2O [RHEA:21648]

Pathway: prephenate biosynthesis (metabolic intermediate biosynthesis) in Mogibacterium kristiansenii.
